Organism: Phalaenopsis equestris
Source: PlantRegMap

Genes with the motif in their promoter (429):
PEQU_00055 PEQU_00058 PEQU_00114 PEQU_00136 PEQU_00151 PEQU_00241 PEQU_00291 PEQU_00308 PEQU_00420 PEQU_00669 PEQU_00806 PEQU_00932 PEQU_00935 PEQU_01028 PEQU_01089 PEQU_01193 PEQU_01251 PEQU_01384 PEQU_01462 PEQU_01558 PEQU_01586 PEQU_01925 PEQU_01941 PEQU_01972 PEQU_01996
PEQU_02042 PEQU_02095 PEQU_02107 PEQU_02216 PEQU_02222 PEQU_02328 PEQU_02392 PEQU_02430 PEQU_02516 PEQU_02517 PEQU_02787 PEQU_02892 PEQU_03124 PEQU_03234 PEQU_03318 PEQU_03415 PEQU_03451 PEQU_03496 PEQU_03497 PEQU_03736 PEQU_03819 PEQU_03822 PEQU_04323 PEQU_04326 PEQU_04355
PEQU_04395 PEQU_04516 PEQU_04637 PEQU_04697 PEQU_04737 PEQU_05075 PEQU_05137 PEQU_05215 PEQU_05307 PEQU_05369 PEQU_05567 PEQU_05704 PEQU_05721 PEQU_05725 PEQU_05756 PEQU_06010 PEQU_06102 PEQU_06139 PEQU_06240 PEQU_06256 PEQU_06326 PEQU_06330 PEQU_06537 PEQU_06621 PEQU_06896
PEQU_06964 PEQU_07205 PEQU_07209 PEQU_07257 PEQU_07576 PEQU_07600 PEQU_07730 PEQU_07870 PEQU_07873 PEQU_07928 PEQU_08106 PEQU_08109 PEQU_08115 PEQU_08183 PEQU_08189 PEQU_08491 PEQU_08582 PEQU_08595 PEQU_08754 PEQU_08886 PEQU_08887 PEQU_08890 PEQU_08945 PEQU_08947 PEQU_08948
PEQU_09007 PEQU_09019 PEQU_09069 PEQU_09084 PEQU_09169 PEQU_09213 PEQU_09359 PEQU_09643 PEQU_09646 PEQU_09669 PEQU_09671 PEQU_09715 PEQU_09838 PEQU_09936 PEQU_10131 PEQU_10136 PEQU_10215 PEQU_10229 PEQU_10392 PEQU_10629 PEQU_10636 PEQU_10755 PEQU_10847 PEQU_10888 PEQU_10908
PEQU_10936 PEQU_10953 PEQU_11007 PEQU_11278 PEQU_11354 PEQU_11415 PEQU_11445 PEQU_11496 PEQU_11497 PEQU_11681 PEQU_11701 PEQU_11793 PEQU_12025 PEQU_12129 PEQU_12187 PEQU_12355 PEQU_12524 PEQU_12532 PEQU_12555 PEQU_12602 PEQU_12705 PEQU_12841 PEQU_12883 PEQU_12885 PEQU_13013
PEQU_13052 PEQU_13053 PEQU_13087 PEQU_13213 PEQU_13243 PEQU_13286 PEQU_13381 PEQU_13414 PEQU_13641 PEQU_13691 PEQU_13831 PEQU_13933 PEQU_13980 PEQU_14063 PEQU_14099 PEQU_14108 PEQU_14425 PEQU_14435 PEQU_14451 PEQU_14558 PEQU_14672 PEQU_14785 PEQU_14817 PEQU_14851 PEQU_14951
PEQU_15057 PEQU_15099 PEQU_15113 PEQU_15229 PEQU_15259 PEQU_15420 PEQU_15474 PEQU_15934 PEQU_15935 PEQU_16142 PEQU_16192 PEQU_16226 PEQU_16252 PEQU_16277 PEQU_16359 PEQU_16384 PEQU_16409 PEQU_16436 PEQU_16491 PEQU_16521 PEQU_16534 PEQU_16657 PEQU_16689 PEQU_16731 PEQU_16807
PEQU_16929 PEQU_16930 PEQU_17091 PEQU_17144 PEQU_17171 PEQU_17311 PEQU_17328 PEQU_17329 PEQU_17342 PEQU_17368 PEQU_17517 PEQU_17648 PEQU_17724 PEQU_17786 PEQU_17791 PEQU_17904 PEQU_17918 PEQU_18104 PEQU_18264 PEQU_18284 PEQU_18331 PEQU_18387 PEQU_18551 PEQU_18552 PEQU_18570
PEQU_18753 PEQU_18813 PEQU_18974 PEQU_19130 PEQU_19142 PEQU_19143 PEQU_19147 PEQU_19261 PEQU_19347 PEQU_19426 PEQU_19453 PEQU_19484 PEQU_19548 PEQU_19645 PEQU_19724 PEQU_19809 PEQU_19864 PEQU_20018 PEQU_20055 PEQU_20125 PEQU_20512 PEQU_20534 PEQU_20536 PEQU_20537 PEQU_20786
PEQU_20853 PEQU_20892 PEQU_21003 PEQU_21019 PEQU_21096 PEQU_21253 PEQU_21359 PEQU_21405 PEQU_21421 PEQU_21426 PEQU_21427 PEQU_21544 PEQU_21633 PEQU_21655 PEQU_21667 PEQU_21685 PEQU_21761 PEQU_21799 PEQU_21867 PEQU_21931 PEQU_22318 PEQU_22319 PEQU_22418 PEQU_22602 PEQU_22690
PEQU_22756 PEQU_22902 PEQU_23193 PEQU_23297 PEQU_23420 PEQU_23490 PEQU_23587 PEQU_23604 PEQU_23628 PEQU_23747 PEQU_23762 PEQU_23789 PEQU_23806 PEQU_23811 PEQU_23952 PEQU_23954 PEQU_23958 PEQU_24143 PEQU_24191 PEQU_24337 PEQU_24388 PEQU_24396 PEQU_24461 PEQU_24597 PEQU_25052
PEQU_25325 PEQU_25444 PEQU_25533 PEQU_25885 PEQU_26041 PEQU_26480 PEQU_26481 PEQU_26486 PEQU_27038 PEQU_27089 PEQU_27189 PEQU_27275 PEQU_27475 PEQU_27516 PEQU_27580 PEQU_27600 PEQU_27770 PEQU_27966 PEQU_28037 PEQU_28168 PEQU_28293 PEQU_28506 PEQU_28523 PEQU_28646 PEQU_28871
PEQU_28935 PEQU_29103 PEQU_29387 PEQU_29633 PEQU_29741 PEQU_29742 PEQU_29812 PEQU_30254 PEQU_30321 PEQU_30578 PEQU_30609 PEQU_30614 PEQU_30619 PEQU_31375 PEQU_31383 PEQU_31706 PEQU_31789 PEQU_32071 PEQU_32281 PEQU_32341 PEQU_32395 PEQU_32396 PEQU_32660 PEQU_32661 PEQU_33179
PEQU_33484 PEQU_33578 PEQU_33668 PEQU_33901 PEQU_33904 PEQU_33995 PEQU_34192 PEQU_34342 PEQU_34447 PEQU_34887 PEQU_34927 PEQU_35030 PEQU_35074 PEQU_35299 PEQU_35388 PEQU_35521 PEQU_35658 PEQU_35677 PEQU_35878 PEQU_35908 PEQU_35917 PEQU_36041 PEQU_36192 PEQU_36225 PEQU_36400
PEQU_36406 PEQU_36456 PEQU_36515 PEQU_36696 PEQU_36699 PEQU_36904 PEQU_36962 PEQU_37017 PEQU_37044 PEQU_37107 PEQU_37115 PEQU_37236 PEQU_37250 PEQU_37292 PEQU_37686 PEQU_37759 PEQU_37914 PEQU_37989 PEQU_38065 PEQU_38584 PEQU_38604 PEQU_38651 PEQU_38698 PEQU_38713 PEQU_38941
PEQU_39079 PEQU_39132 PEQU_39134 PEQU_39153 PEQU_39229 PEQU_39349 PEQU_39412 PEQU_39487 PEQU_39619 PEQU_39761 PEQU_39837 PEQU_40368 PEQU_40378 PEQU_40578 PEQU_40678 PEQU_40786 PEQU_41004 PEQU_41130 PEQU_41170 PEQU_41327 PEQU_41330 PEQU_41618 PEQU_41918 PEQU_41941 PEQU_42021
PEQU_42069 PEQU_42079 PEQU_42113 PEQU_42225

Regulon: PEQU_39221 targets
